(S)-allantoin degradation in Izhakiella capsodis

Class: Nitrogen metabolism. Proteins placed by automatic annotation (unreviewed entries).

Sub-pathway: allantoate from (S)-allantoin
Step 1 of 1: allantoinase (EC 3.5.2.5). Genes: allB (SAMN05216516_102207, A0A1I4W0Y4)
  (S)-allantoin + H2O = allantoate + H(+) [RHEA:17029]
